EMBL GEMs Enterovibrio pacificus CAIM 1920, a genome-scale metabolic model of Enterovibrio pacificus CAIM 1920: subsystems with one or two reactions
The model file names no subsystems; reactions are grouped by the subsystem or pathway that their identifiers have in BiGG, VMH, KEGG or MetaCyc, so a group may be only a fragment of its pathway.

Benzoate degradation
1. 3-oxoadipyl-CoA thiolase (3OXCOAT), EC 2.3.1.174
   Coenzyme A + 3-Oxoadipyl-CoA => Acetyl-CoA + Succinyl-CoA  (cytosol)
   Genes: WP_068902677.1

Urea cycle and metabolism of amino groups
1. 4-Aminobutyraldehyde:NAD+ oxidoreductase (4ABUTD), EC 1.2.1.3
   4-Aminobutanal + H2O + Nicotinamide adenine dinucleotide phosphate => 4-Aminobutanoate + 2 H+ + Nicotinamide adenine dinucleotide phosphate - reduced  (cytosol)
   Genes: WP_068904860.1 or WP_068905430.1

Fatty Acid Degradation
1. Acyl-CoA dehydrogenase (hexanoyl-CoA) (ACOAD2), EC 1.3.1.44
   H+ + Trans-Hex-2-enoyl-CoA + Nicotinamide adenine dinucleotide - reduced => Hexanoyl-CoA (n-C6:0CoA) + Nicotinamide adenine dinucleotide  (cytosol)
   Genes: WP_083228365.1
2. Fatty acid  CoA ligase  tetradecanoate (FACOAL140)
   ATP + Coenzyme A + Tetradecanoate (n-C14:0) => AMP + Diphosphate + Tetradecanoyl-CoA (n-C14:0CoA)  (cytosol)
   Genes: WP_068900446.1

Propanoate metabolism
1. Acetyl-CoA synthase (propionate) (ACS2), EC 6.2.1.17
   ATP + Coenzyme A + Propionate (n-C3:0) => AMP + Propanoyl-CoA + Diphosphate  (cytosol)
   Genes: WP_068904974.1

IMP Biosynthesis
1. Phosphoribosylaminoimidazole carboxylase (AIRCr), EC 4.1.1.21
   5-amino-1-(5-phospho-D-ribosyl)imidazole + CO2 <=> 5-amino-1-(5-phospho-D-ribosyl)imidazole-4-carboxylate + H+  (cytosol)
   Genes: WP_068903430.1 and WP_068903548.1

Redox Metabolism
1. Aldehyde dehydrogenase  formaldehyde  NAD (ALDD1), EC 1.2.1.46
   Formaldehyde + H2O + Nicotinamide adenine dinucleotide => Formate + 2 H+ + Nicotinamide adenine dinucleotide - reduced  (cytosol)
   Genes: WP_068905463.1

Purine metabolism
1. Allantoin transport in via proton symport (ALLTNt2r)
   Allantoin [extracellular space] + H+ [extracellular space] <=> Allantoin [cytosol] + H+ [cytosol]
   Genes: WP_068905040.1 or WP_068905423.1

Glycine, serine and threonine metabolism
1. Betaine-aldehyde dehydrogenase (BETALDHx), EC 1.2.1.8
   Betaine aldehyde + H2O + Nicotinamide adenine dinucleotide => Glycine betaine + 2 H+ + Nicotinamide adenine dinucleotide - reduced  (cytosol)
   Genes: WP_068898099.1 or WP_068900501.1

Alternate Carbon and Nitrogen source, Amines and Polyamines Metabolism
1. Betaine-aldehyde dehydrogenase (BETALDHy), EC 1.2.1.8
   Betaine aldehyde + H2O + Nicotinamide adenine dinucleotide phosphate => Glycine betaine + 2 H+ + Nicotinamide adenine dinucleotide phosphate - reduced  (cytosol)
   Genes: WP_068898099.1 or WP_068900501.1
2. CHOLINE-SULFATASE-RXN (CHOLSH), EC 3.1.6.6
   H2O + Choline sulfate => Choline + H+ + Sulfate  (cytosol)
   Genes: WP_068899876.1

Starch and sucrose metabolism
1. Beta-glucosidase (BGLA), EC 3.2.1.74
   H2O + Cellobiose => 2 D-Glucose  (cytosol)
   Genes: WP_083228267.1

Cellulose Metabolism
1. Cellobiose phosphorylase (CEPA), EC 2.4.1.20
   Phosphate + Cellobiose <=> D-Glucose 1-phosphate + D-Glucose  (cytosol)
   Genes: WP_068902786.1

Other Amino Acid Metabolism
1. Choline dehydrogenase (CHOLD), EC 1.1.1.1
   Choline + Nicotinamide adenine dinucleotide => Betaine aldehyde + H+ + Nicotinamide adenine dinucleotide - reduced  (cytosol)
   Genes: WP_068898101.1 or WP_068898883.1 or WP_068903323.1

Other function
1. Choline dehydrogenase  FAD dependent (CHOLD2), EC 1.1.99.1
   Choline + Flavin adenine dinucleotide oxidized => Betaine aldehyde + Flavin adenine dinucleotide reduced  (cytosol)
   Genes: WP_068903781.1

Nucleotides
1. Adenylate kinase (CPK1)
   CMP + CTP <=> 2 CDP  (cytosol)
   Genes: WP_068898643.1
2. Adenylate kinase (CYTK2_1)
   CTP + DCMP <=> CDP + DCDP  (cytosol)
   Genes: WP_068898643.1

Riboflavin metabolism
1. GTP cyclohydrolase II (GTPCII)
   GTP + 3 H2O => Formate + 2 H+ + Diphosphate + 2 5 Diamino 6 hydroxy 4 5 phosphoribosylamino pyrimidine  (cytosol)
   Genes: WP_068903132.1 or WP_068903770.1
2. Diaminohydroxyphosphoribosylaminopyrimidine deaminase (DHPPDA)
   H+ + H2O + 2 5 Diamino 6 hydroxy 4 5 phosphoribosylamino pyrimidine => 5-Amino-6-(5'-phosphoribosylamino)uracil + Ammonium  (cytosol)
   Genes: WP_068904884.1

Tetrahydrobiopterin
1. 6,7-dihydropteridine reductase (DHPR), EC 1.5.1.34
   H+ + Nicotinamide adenine dinucleotide - reduced + 6,7-Dihydrobiopterin => Nicotinamide adenine dinucleotide + Tetrahydrobiopterin  (cytosol)

Fructose and mannose metabolism
1. D Fructose 1 phosphate D glyceraldehyde 3 phosphate lyase (FBA2), EC 4.1.2.13
   D-Fructose 1-phosphate <=> Dihydroxyacetone phosphate + D-Glyceraldehyde  (cytosol)
   Genes: WP_068900202.1

Methane metabolism
1. Formate dehydrogenase (FDH), EC 1.2.1.2
   Formate + Nicotinamide adenine dinucleotide => CO2 + Nicotinamide adenine dinucleotide - reduced  (cytosol)
   Genes: WP_068905586.1

Phosphate and sulfur
1. FmnRD dependent monooxygenase  methanesulfonate (FDMO_1)
   Methanesulfonate + O2 + Flavin mononucleotide reduced => Formaldehyde + FMN + H+ + H2O + Sulfite  (cytosol)
2. Sulfite reductase  NADPH2 (SULR_1), EC 1.8.1.2
   4 H+ + 3 Nicotinamide adenine dinucleotide phosphate - reduced + Sulfite => 3 H2O + Hydrogen sulfide + 3 Nicotinamide adenine dinucleotide phosphate  (cytosol)
   Genes: WP_068899748.1

Iron uptake and metabolism
1. Flavodoxin reductase (NADPH) (FLDR2)
   2 Flavodoxin semi oxidized + Nicotinamide adenine dinucleotide phosphate - reduced => 2 Flavodoxin reduced + H+ + Nicotinamide adenine dinucleotide phosphate  (cytosol)
   Genes: (WP_068898661.1 and WP_068902961.1) or (WP_068902858.1 and WP_068902961.1)

Membrane bioenergetics
1. FMN reductase  NADPH dependent (FMNRy)
   FMN + H+ + Nicotinamide adenine dinucleotide phosphate - reduced => Nicotinamide adenine dinucleotide phosphate + Flavin mononucleotide reduced  (cytosol)
   Genes: WP_068903370.1

Photosynthesis
1. Ferredoxin---NADP+ reductase (FNOR), EC 1.18.1.2
   H+ + Nicotinamide adenine dinucleotide phosphate + 2 Reduced ferredoxin <=> Nicotinamide adenine dinucleotide phosphate - reduced + 2 Oxidized ferredoxin  (cytosol)

Galactose metabolism
1. Galactose 1 phosphate uridylyltransferase (GALT), EC 2.7.7.64
   Alpha-D-Galactose 1-phosphate + H+ + UTP <=> Diphosphate + UDPgalactose  (cytosol)

Glucan Metabolism
1. Glucan hydrolysis by beta-1,4- and beta-1,3 glucosidase (GLS)
   3 H2O + Beta-1,3/1,4-glucan (Barley, n=4, Glc beta1->3,4 Glc) => 4 D-Glucose  (cytosol)
   Genes: WP_083228267.1
2. Glucan hydrolysis by beta-1,4- and beta-1,3 glucosidase (GLS2)
   5 H2O + Beta-1,3/1,4-glucan (Barley, n=6, Glc beta1->3,4 Glc) => 6 D-Glucose  (cytosol)
   Genes: WP_083228267.1

Glyoxylate and dicarboxylate metabolism
1. Glyoxylate oxidase (GLXO1)
   Glyoxylate + H2O + Nicotinamide adenine dinucleotide => 2 H+ + Nicotinamide adenine dinucleotide - reduced + Oxalate  (cytosol)
   Genes: WP_068904860.1 or WP_068905430.1 or WP_068905463.1

Calvin cycle/Pentose phosphate pathway
1. Glyoxalase I; Ni-dependent (GLYOX_1), EC 4.4.1.5
   (R)-S-Lactoylglutathione <=> Reduced glutathione + Methylglyoxal  (cytosol)
   Genes: WP_068901704.1

Glutathione metabolism
1. Glutathione peridoxase (GTHPi), EC 1.11.1.9
   2 Reduced glutathione + Hydrogen peroxide => Oxidized glutathione + 2 H2O  (cytosol)
   Genes: WP_068900117.1 or WP_068904804.1

Butanoate metabolism
1. HCO3 equilibration reaction (HCO3E), EC 4.2.1.1
   CO2 + H2O <=> H+ + Bicarbonate  (cytosol)
   Genes: WP_068901138.1 or WP_068902215.1 or WP_068905454.1 (can also be spontaneous)

Central Metabolism
1. Inositol 2-dehydrogenase (INS2D), EC 1.1.1.18
   Myo-Inositol + Nicotinamide adenine dinucleotide => H+ + Nicotinamide adenine dinucleotide - reduced + 2-Inosose  (cytosol)
   Genes: WP_068900208.1 or WP_068900235.1 or WP_083228260.1

Laminarine Metabolism
1. Laminaribiase (LMN2)
   H2O + Laminaribiose => 2 D-Glucose  (cytosol)
   Genes: WP_083228267.1

Nucleotide Metabolism
1. 5-Methylcytosine aminohydrolase (MCSNAH), EC 3.5.4.1
   H+ + H2O + 5-Methylcytosine <=> Ammonium + Thymine  (cytosol)
   Genes: WP_083228337.1

Polyprenyl Metabolism
1. 2C-methyl-D-erythritol 2,4 cyclodiphosphate dehydratase (MECDPDH)
   2-C-methyl-D-erythritol 2,4-cyclodiphosphate + H+ => 1-hydroxy-2-methyl-2-(E)-butenyl 4-diphosphate + H2O  (cytosol)
   Genes: WP_068903095.1

Inositol phosphate metabolism
1. Myo Inositol 1 phosphate synthase (MI1PS), EC 5.5.1.4
   D-Glucose 6-phosphate => 1D-myo-Inositol 1-phosphate  (cytosol)

1 2 Propanediol Catabolism
1. Methylmalonate-semialdehyde dehydrogenase (propanol) (MMSAD2), EC 1.2.1.87
   Coenzyme A + Nicotinamide adenine dinucleotide + Propanal <=> H+ + Nicotinamide adenine dinucleotide - reduced + Propanoyl-CoA  (cytosol)
   Genes: WP_068898866.1

Inositol Metabolism
1. Methylmalonate-semialdehyde dehydrogenase (malonic semialdehyde) (MMSAD3), EC 1.2.1.27
   Coenzyme A + Malonate semialdehyde + Nicotinamide adenine dinucleotide => Acetyl-CoA + CO2 + Nicotinamide adenine dinucleotide - reduced  (cytosol)
   Genes: WP_068898866.1 or WP_068900241.1

Wood Ljungadhl Pathway
1. 5,10-methylenetetrahydrofolate reductase (Ferredoxin) Electron bifurcating (MTHFR5)
   H+ + 5,10-Methylenetetrahydrofolate + 2 Nicotinamide adenine dinucleotide - reduced + Ferredoxin (oxidized form 4:2) <=> 5-Methyltetrahydrofolate + 2 Nicotinamide adenine dinucleotide + Ferredoxin (reduced form 4:2)  (cytosol)

Other
1. Ammomnium proton dissociation (NH3c)
   H+ + Ammonia <=> Ammonium  (cytosol)
   Genes: none (spontaneous)

Biomass and maintenance functions
1. Nucleoside-triphosphatase (ATP) (NTP1), EC 3.6.4.9
   ATP + H2O => ADP + H+ + Phosphate  (cytosol)
   Genes: WP_068901578.1 or WP_068903079.1 or WP_068905615.1
2. ATP maintenance requirement (ATPM), EC 3.6.1.15, 3.6.1.3, 3.6.1.5
   ATP + H2O => ADP + H+ + Phosphate  (cytosol)
   Genes: none (spontaneous)

Nitrite metabolism
1. NTRARz
   Nitrate + Reduced thioredoxin => H2O + Nitrite + Oxidized thioredoxin  (cytosol)
   Genes: WP_068903051.1

Homogentisate Pathway
1. L-Phenylalanine,tetrahydrobiopterin:oxygen oxidoreductase (4-hydroxylating) Phenylalanine, tyrosine and tryptophan biosynthesis EC:1.14.16.1 (PHETHPTOX)
   O2 + L-Phenylalanine + Tetrahydrobiopterin => H2O + L-Tyrosine + 6,7-Dihydrobiopterin  (cytosol)
   Genes: WP_068901503.1

Respiration
1. Polyphosphate kinase (PPK2r)
   ATP + Diphosphate => ADP + Inorganic triphosphate  (cytosol)
   Genes: WP_068903040.1
2. Polyphosphate kinase (PPKr)
   ATP + Phosphate => ADP + Diphosphate  (cytosol)
   Genes: WP_068903040.1

Putative Transporters
1. 3-phenylpropionate transport via proton symport, reversible (PPPNt2r)
   H+ [extracellular space] + Phenylpropanoate [extracellular space] <=> H+ [cytosol] + Phenylpropanoate [cytosol]
   Genes: WP_068904999.1

Vitamin B6 metabolism
1. Pyridoxine oxidase (PYDXNO), EC 1.4.3.5
   O2 + Pyridoxine => Hydrogen peroxide + Pyridoxal  (cytosol)
   Genes: WP_068904777.1

Alternate Carbon source
1. Raffinose hydrolase (RAFHpp), EC 3.2.1.26
   H2O + Raffinose => D-Fructose + Melibiose  (periplasm)

Amino acids and related molecules
1. 5 deoxyribos 5 ylhomocysteinase (RHCYS), EC 4.4.1.21
   H2O + S-Ribosyl-L-homocysteine => L-Homocysteine + D-Ribose  (cytosol)

Oxidoreduction of electron transfer metabolites
1. Succinyl-coA reductase (NADPH) (SSCOARy), EC 1.2.1.76
   H+ + Nicotinamide adenine dinucleotide phosphate - reduced + Succinyl-CoA <=> Coenzyme A + Nicotinamide adenine dinucleotide phosphate + Succinic semialdehyde  (cytosol)
   Genes: WP_068903736.1

SUCC transport
1. Succinate transport via ABC system (SUCCabc)
   ATP [cytosol] + H2O [cytosol] + Succinate [extracellular space] => ADP [cytosol] + H+ [cytosol] + Phosphate [cytosol] + Succinate [cytosol]
   Genes: WP_068900017.1

Cofactor and Prosthetic Group Metabolism
1. Hydrogen peroxide reductase (thioredoxin) (THIORDXi), EC 1.11.1.16
   Hydrogen peroxide + Reduced thioredoxin => 2 H2O + Oxidized thioredoxin  (cytosol)
   Genes: (WP_068903942.1 and WP_068904915.1) or (WP_068903942.1 and WP_068905352.1)

Nucleotide interconversion
1. TMDSf, EC 2.1.1.45
   DUMP + Reduced FMN + 5,10-Methylenetetrahydrofolate => DTMP + FMN + 5,6,7,8-Tetrahydrofolate  (cytosol)

Thiamine metabolism
1. Thiaminase (TMN), EC 3.5.99.2
   H2O + Thiamin => 4-Amino-5-hydroxymethyl-2-methylpyrimidine + 4-Methyl-5-(2-hydroxyethyl)-thiazole + H+  (cytosol)
   Genes: WP_068898764.1

Tryptophan metabolism
1. Tryptophan transaminase (TRPTA), EC 2.6.1.27
   2-Oxoglutarate + L-Tryptophan <=> L-Glutamate + Indolepyruvate  (cytosol)
   Genes: WP_068899965.1 or WP_068905108.1 or WP_068905563.1

Aminosugar metabolism
1. UDP-N-acetyl-D-glucosamine 2-epimerase (Hydrolysis) (UAG2EMA), EC 5.1.3.7
   H2O + UDP-N-acetyl-D-glucosamine => N-Acetyl-D-mannosamine + H+ + UDP  (cytosol)
   Genes: WP_083228398.1

UREA CYCLE
1. Urease (UREA), EC 3.5.1.5
   2 H+ + H2O + Urea => CO2 + 2 Ammonium  (cytosol)
   Genes: (WP_068903695.1 and WP_068903697.1 and WP_068903784.1) or (WP_068903687.1 and WP_068903689.1 and WP_068903693.1 and WP_068903695.1 and WP_068903697.1 and WP_068903700.1 and WP_068903784.1)

Transport, ABC system
1. Urea transport via ABC system (periplasm) (UREAabcpp)
   ATP [cytosol] + H2O [cytosol] + Urea [periplasm] => ADP [cytosol] + H+ [cytosol] + Phosphate [cytosol] + Urea [cytosol]
   Genes: WP_068903702.1 and WP_068903705.1 and WP_068903708.1 and WP_068903786.1 and WP_068903787.1

Nucleotides and nucleic acids
1. Uricase (URIC), EC 1.7.3.3
   2 H2O + O2 + Urate => Allantoin + CO2 + Hydrogen peroxide  (cytosol)
   Genes: WP_068903340.1 or WP_068903346.1

Xylan Metabolism
1. Exo-xylosidase (XYLOS2)
   2 H2O + Xylotriose <=> 3 D-Xylose  (cytosol)
   Genes: WP_083228267.1
2. Exo-xylosidase (XYLOS3)
   H2O + Xylobiose <=> 2 D-Xylose  (cytosol)
   Genes: WP_083228267.1